Voltage-gated rapidly activating transient outward delayed rectifying potassium channel (IKto)

Organism: Drosophila melanogaster

Subunits
Potassium voltage-gated channel protein Shal (Shal, UniProt Q9VW11). Mediates the voltage-dependent potassium ion permeability of excitable membranes. Assuming opened or closed conformations in response to the voltage difference across the membrane, the protein forms a potassium-selective channel through which potassium ions may pass in accordance with their electrochemical gradient. May play a role in the nervous system and in the regulation of beating frequency in pacemaker cells.
Neurocalcin homolog (Nca, UniProt Q9VW67). Inhibits the phosphorylation of rhodopsin in a calcium-dependent manner. Probably binds two or three calcium ions.

Transport
Potassium: Cardiomyocyte, Cytosol => Extracellular Space; transporter in Cardiomyocyte, Cell Membrane